FMN biosynthesis in Canis lupus dingo

Class: Cofactor biosynthesis. Proteins placed by automatic annotation (unreviewed entries).

Sub-pathway: FMN from riboflavin (ATP route)
Step 1 of 1: riboflavin kinase (EC 2.7.1.26). Genes: RFK (A0A8C0LL55)
  riboflavin + ATP = FMN + ADP + H(+) [RHEA:14357]
